A KEGG organism pathway
Organism: Natronorubrum aibiense (Prokaryotes > Archaea > Methanobacteriota > Natronorubrum)
Projected from a reference pathway through KEGG orthologs, so not all of it need apply to this organism.

[Genes]
- GCU68_09890: preprotein translocase subunit SecD [K03072]
- GCU68_09895: protein translocase subunit SecF [K03074]
- secY (GCU68_16175): preprotein translocase subunit SecY [K03076]
- ftsY (GCU68_05260): signal recognition particle-docking protein FtsY [K03110]
- GCU68_05130: signal recognition particle protein [K03106; EC 3.6.5.4]
- tatA (GCU68_10635): twin-arginine translocase TatA/TatE family subunit [K03116]
- GCU68_05490: translocase [K03118]
- GCU68_05495: translocase [K03118]

Name of this pathway: Bacterial secretion system - Natronorubrum aibiense
KEGG pathway nas03070
Class: Environmental Information Processing > Membrane transport
